Mismatch repair - Roseitalea porphyridii
KEGG pathway rpod03430
Organism: Roseitalea porphyridii (Prokaryotes > Bacteria > Alphaproteobacteria > Roseitalea)
Projected from a reference pathway through KEGG orthologs, so not all of it need apply to this organism.
Class: Genetic Information Processing > Replication and repair

[Genes]
  mutS (E0E05_02895): DNA mismatch repair protein MutS [K03555]
  mutL (E0E05_02090): DNA mismatch repair endonuclease MutL [K03572]
  E0E05_13120: ATP-dependent DNA helicase [K03657; EC 5.6.2.4]
  E0E05_02400: exodeoxyribonuclease VII large subunit [K03601; EC 3.1.11.6]
  E0E05_04705: exodeoxyribonuclease VII small subunit [K03602; EC 3.1.11.6]
  recJ (E0E05_09785): single-stranded-DNA-specific exonuclease RecJ [K07462; EC 3.1.-.-]
  ssb (E0E05_09630): single-stranded DNA-binding protein [K03111]
  E0E05_07340: DNA polymerase III subunit alpha [K02337; EC 2.7.7.7]
  E0E05_03220: DNA polymerase III subunit beta [K02338; EC 2.7.7.7]
  E0E05_03405: DNA polymerase III subunit gamma/tau [K02343; EC 2.7.7.7]
  E0E05_00795: DNA polymerase III subunit delta [K02340; EC 2.7.7.7]
  E0E05_08990: DNA polymerase III subunit delta' [K02341; EC 2.7.7.7]
  E0E05_12305: 3'-5' exonuclease [K02342; EC 2.7.7.7]
  E0E05_00855: DNA polymerase III subunit epsilon [K02342; EC 2.7.7.7]
  E0E05_06590: DNA polymerase III subunit chi [K02339; EC 2.7.7.7]
  ligA (E0E05_13210): NAD-dependent DNA ligase LigA [K01972; EC 6.5.1.2]
  E0E05_12570: DNA adenine methylase [K06223; EC 2.1.1.72]
